MapMan bin: Phytohormone action > abscisic acid > perception and signalling > receptor activities > regulatory phosphatase positive regulator (EAR1)
Species: Lactuca sativa
Database: MapMan bin assignment (PLAZA 5.0)
Identifier: 11.1.2.1.3
Parent bin: Phytohormone action > abscisic acid > perception and signalling > receptor activities

Genes assigned to this bin (1):
- Lsat_1_v5_gn_2_35160
